Propanoyl-CoA degradation in Himantopus himantopus

Class: Metabolic intermediate metabolism. Proteins placed by automatic annotation (unreviewed entries).

Sub-pathway: succinyl-CoA from propanoyl-CoA
Step 1 of 3: propionyl-CoA carboxylase (EC 6.4.1.3). Genes: Pcca (HIMHIM_R05748, A0A7L1L7V8)
  propanoyl-CoA + hydrogencarbonate + ATP = (S)-methylmalonyl-CoA + ADP + phosphate + H(+) [RHEA:23720]
  butanoyl-CoA + hydrogencarbonate + ATP = (2S)-ethylmalonyl-CoA + ADP + phosphate + H(+) [RHEA:59520]
